Organism: Homo sapiens
Modification: phosphorylation
Evidence: text mining, prediction, high-throughput screens or automatic expansion of pathway diagrams; not curated as such by hand; the effect may be indirect

Proteins and sites reported downstream:
1. ABLIM1: Ser431 [KEA; PMID 17570479]
2. ADAM17: Thr735 [KEA; PMID 17570479]
3. ADCY9: Ser610 [KEA; PMID 17570479]
4. ADD1: Ser358 [KEA; PMID 17570479]
5. AKT1: Ser473 [REACH; PMID 22563476]
6. AMPH: Ser276 [KEA; PMID 17570479]; Ser285 [KEA; PMID 17570479]
7. AR: Ser651 [Sparser; PMID 28468774, 30928381]
8. ARHGAP12: Thr231 [KEA; PMID 17570479]
9. ARHGEF6: Ser225 [KEA; PMID 17570479]
10. ARID1A: Ser772 [KEA; PMID 17570479]
11. BAD: Ser91 [NCI-PID, Sparser; PMID 14673001, 21858202]
12. BICD2: Ser582 [KEA; PMID 17570479]
13. CACNG2: Ser253 [KEA; PMID 17570479]
14. CCND1: Thr286 [KEA; PMID 17570479]
15. CDC16: Thr581 [KEA; PMID 17570479]
16. CDC20: Thr70 [KEA; PMID 17570479]
17. CDC25C: Thr48 [PhosphoNetworks]; Thr130 [PhosphoNetworks]
18. CDK13: Ser342 [KEA; PMID 17570479]
19. CLIP1: Thr25 [REACH, Sparser]; Thr45 [REACH, Sparser]; Ser147 [REACH, Sparser]
20. CRMP1: Thr509 [KEA; PMID 17570479]
21. CTBP1: Thr144 [Sparser; PMID 21224849]; Ser422 [Sparser; PMID 21224849]
22. CTTN: Thr401 [KEA; PMID 17570479]; Ser405 [KEA; PMID 17570479]; Ser418 [KEA; PMID 17570479]
23. CXADR: Ser332 [KEA; PMID 17570479]
24. DDX23: Ser14 [KEA; PMID 17570479]
25. EIF2AK2: Ser83 [PhosphoNetworks]
26. EIF3G: Ser42 [KEA; PMID 17570479]
27. EIF4ENIF1: Ser301 [PhosphoNetworks]; Ser374 [PhosphoNetworks]; Ser513 [PhosphoNetworks]; Ser564 [PhosphoNetworks]; Ser587 [PhosphoNetworks]; Ser670 [PhosphoNetworks]; Ser693 [PhosphoNetworks]
28. ELK1: Ser304 [PhosphoNetworks]; Ser324 [PhosphoNetworks]; Thr336 [PhosphoNetworks]; Thr417 [PhosphoNetworks]; Ser422 [PhosphoNetworks]
29. EPS15L1: Ser255 [KEA; PMID 17570479]
30. ETS1: Thr38 [PhosphoNetworks]
31. FADD: Ser194 [KEA; PMID 17570479]
32. FOS: Thr232 [KEA; PMID 17570479]; Thr325 [KEA; PMID 17570479]; Thr331 [KEA; PMID 17570479]
33. FOSL2: Ser200 [KEA; PMID 17570479]
34. GORASP1: Ser189 [REACH; PMID 27242098]
35. HCLS1: Ser275 [KEA; PMID 17570479]
36. HMGA1: Thr77 [KEA; PMID 17570479]
37. HNRNPUL1: Ser718 [PhosphoNetworks]
38. HSF1: Ser320 [REACH; PMID 22364742]
39. ID3: Ser5 [KEA; PMID 17570479]
40. IFI16: Ser153 [KEA; PMID 17570479]
41. ITSN1: Ser1130 [KEA; PMID 17570479]
42. JADE3: Ser85 [KEA; PMID 17570479]
43. JUN: Thr91 [NCI-PID, PhosphoNetworks; PMID 14523011, 16076903]; Thr93 [NCI-PID; PMID 14523011, 16076903]; Thr239 [PhosphoNetworks]; Ser243 [KEA, PhosphoNetworks; PMID 17570479]
44. KAT5: Ser90 [KEA; PMID 17570479]
45. KCTD15: Ser35 [KEA; PMID 17570479]
46. KIF22: Ser427 [KEA; PMID 17570479]
47. LAT: Thr184 [Sparser; PMID 19909357]
48. MAP2K2: Thr394 [KEA; PMID 17570479]
49. MAP4: Ser787 [KEA; PMID 17570479]
50. MAP4K4: Ser631 [KEA; PMID 17570479]
51. MAPK10: Thr221 [KEA; PMID 17570479]
52. MAPK8: Thr183 [KEA; PMID 17570479]
53. MARK1: Ser403 [KEA; PMID 17570479]
54. MARK2: Ser422 [KEA; PMID 17570479]
55. MCL1: Ser64 [Sparser; PMID 27738316]; Thr163 [Sparser; PMID 25324174, 29551131]
56. MCM2: Ser27 [KEA; PMID 17570479]
57. MEF2A: Thr108 [PhosphoNetworks]; Ser235 [PhosphoNetworks]; Ser255 [PhosphoNetworks]; Thr304 [PhosphoNetworks]; Thr311 [PhosphoNetworks]; Ser400 [PhosphoNetworks]
58. NDEL1: Thr219 [KEA; PMID 17570479]
59. NEUROD1: Thr262 [KEA; PMID 17570479]
60. NFATC2: Ser223 [KEA; PMID 17570479]
61. NFATC3: Ser207 [PhosphoNetworks]; Ser211 [PhosphoNetworks]; Ser215 [PhosphoNetworks]; Ser288 [PhosphoNetworks]; Ser292 [PhosphoNetworks]; Ser296 [PhosphoNetworks]; Ser300 [PhosphoNetworks]; Ser366 [PhosphoNetworks]
62. NFATC4: Ser168 [REACH; PMID 27893713]; Ser170 [REACH; PMID 27893713]
63. NFIC: Ser194 [KEA; PMID 17570479]; Ser333 [KEA; PMID 17570479]
64. PAK1IP1: Ser320 [KEA; PMID 17570479]
65. PAK5: Ser104 [KEA; PMID 17570479]
66. PCYT1B: Ser315 [KEA; PMID 17570479]
67. PLEC: Ser720 [KEA; PMID 17570479]; Thr4539 [KEA; PMID 17570479]; Ser4613 [KEA; PMID 17570479]
68. PNISR: Ser211 [KEA; PMID 17570479]; Ser311 [KEA; PMID 17570479]
69. PPARG: Ser112 [Sparser; PMID 19243475]
70. PPP1R13L: Ser53 [PhosphoNetworks]; Ser110 [PhosphoNetworks]; Ser113 [PhosphoNetworks]; Ser120 [PhosphoNetworks]; Thr123 [PhosphoNetworks]; Ser158 [PhosphoNetworks]; Ser183 [PhosphoNetworks]; Ser187 [PhosphoNetworks]; Ser280 [PhosphoNetworks]; Ser358 [PhosphoNetworks]; Ser395 [PhosphoNetworks]; Ser567 [PhosphoNetworks]; Ser597 [PhosphoNetworks]
71. PPP1R1B: Thr34 [KEA; PMID 17570479]
72. PRKAR1A: Ser83 [PhosphoNetworks]
73. PSMA5: Ser56 [KEA; PMID 17570479]
74. PTPN7: Thr66 [KEA; PMID 17570479]; Ser93 [KEA; PMID 17570479]
75. PURB: Ser100 [KEA; PMID 17570479]
76. PWP1: Ser57 [KEA; PMID 17570479]
77. RAPGEF6: Ser1494 [KEA; PMID 17570479]
78. RBM14: Thr572 [KEA; PMID 17570479]
79. RFX1: Ser120 [KEA; PMID 17570479]
80. RPA2: Ser23 [PhosphoNetworks]; Ser29 [PhosphoNetworks]
81. RPS3: Thr221 [KEA; PMID 17570479]
82. RPS6KB1: Thr470 [KEA; PMID 17570479]
83. SEC24B: Ser1224 [KEA; PMID 17570479]
84. SIRT1: Ser27 [Sparser; PMID 23542362]
85. SLBP: Thr62 [KEA; PMID 17570479]
86. SLC9A1: Ser726 [KEA; PMID 17570479]
87. SMAD4: Thr277 [PhosphoNetworks]
88. SMARCC2: Ser302 [PhosphoNetworks]; Ser304 [PhosphoNetworks]; Ser306 [PhosphoNetworks]; Thr308 [PhosphoNetworks]; Thr322 [PhosphoNetworks]; Thr548 [PhosphoNetworks]; Thr1208 [PhosphoNetworks]
89. SNRNP70: Ser226 [PhosphoNetworks]
90. SOX10: Ser24 [PhosphoNetworks]; Ser45 [PhosphoNetworks]
91. SPTBN1: Ser2169 [KEA; PMID 17570479]
92. SRRM2: Ser1179 [KEA; PMID 17570479]; Thr2104 [KEA; PMID 17570479]; Ser2272 [KEA; PMID 17570479]; Ser2382 [KEA; PMID 17570479]; Thr2409 [KEA; PMID 17570479]; Ser2449 [KEA; PMID 17570479]
93. SUPT5H: Ser666 [PhosphoNetworks]; Ser671 [PhosphoNetworks]; Thr775 [PhosphoNetworks]; Thr784 [PhosphoNetworks]; Thr799 [PhosphoNetworks]; Thr1034 [PhosphoNetworks]
94. SYN1: Ser39 [KEA; PMID 17570479]; Ser67 [KEA; PMID 17570479]; Ser510 [KEA; PMID 17570479]; Ser551 [KEA; PMID 17570479]
95. TCF20: Ser574 [KEA; PMID 17570479]
96. TFAP4: Ser124 [KEA; PMID 17570479]
97. TNKS1BP1: Ser672 [KEA; PMID 17570479]; Ser691 [KEA; PMID 17570479]; Ser1385 [KEA; PMID 17570479]
98. TP53: Ser33 [NCI-PID; PMID 10581258, 11078726, 11283254]; Ser37 [Sparser; PMID 9393873]; Thr81 [NCI-PID, REACH, RLIMS-P, Sparser; PMID 10581258, 11078726, 11283254, 27147566]; Ser315 [NCI-PID; PMID 10581258, 11078726, 11283254]
99. TRIP10: Thr302 [PhosphoNetworks]
100. TWIST1: Ser68 [Sparser; PMID 21502402, 28397828]
101. USP6NL: Ser585 [KEA; PMID 17570479]
102. XPO1: Ser391 [PhosphoNetworks]
103. XRN2: Ser448 [KEA; PMID 17570479]
104. ZHX1: Thr36 [PhosphoNetworks]; Ser648 [PhosphoNetworks]
105. ZNF217: Ser570 [KEA; PMID 17570479]; Ser795 [KEA; PMID 17570479]
106. ZYX: Ser267 [KEA; PMID 17570479]; Ser344 [KEA; PMID 17570479]

Upstream protein: MAPK9
Protein name: Mitogen-activated protein kinase 9